DUMP biosynthesis in Lentzea xinjiangensis

Class: Pyrimidine metabolism. Proteins placed by automatic annotation (unreviewed entries).

Sub-pathway: dUMP from dCTP
Step 1 of 1: dCTP deaminase (dUMP-forming) (EC 3.5.4.30). Genes: dcd (SAMN05216188_101357, A0A1H9ACX3)
  dCTP + 2 H2O = dUMP + NH4(+) + diphosphate [RHEA:19205]

Sub-pathway: dUMP from dCTP (dUTP route)
Step 2 of 2: dUTP diphosphatase (EC 3.6.1.23). Genes: dut (SAMN05216188_104429, A0A1H9IAV0)
  dUTP + H2O = dUMP + diphosphate + H(+) [RHEA:10248]
